Phosphatidylinositol signaling system - Callorhinchus milii (elephant shark)
KEGG pathway cmk04070
Organism: Callorhinchus milii (elephant shark) (Eukaryotes > Animals > other Vertebrates > Cartilaginous fishes)
Derived from the reference map by orthology, which does not show that the pathway is active here.
Class: Environmental Information Processing > Signal transduction

Reactions
  1D-myo-Inositol 3-phosphate => myo-Inositol. 1D-myo-Inositol 3-phosphate + H2O <=> myo-Inositol + Orthophosphate (R01187, EC 3.1.3.25). Catalysed by myo-inositol-1(or 4)-monophosphatase: impa1 (103180747).
  1-Phosphatidyl-D-myo-inositol => 1,2-Diacyl-sn-glycerol + Inositol 1-phosphate. 1-Phosphatidyl-D-myo-inositol + H2O <=> Inositol 1-phosphate + 1,2-Diacyl-sn-glycerol (R03332, EC 3.1.4.11). Catalysed by phosphatidylinositol phospholipase C, gamma-1: plcg1 (103186275); phosphatidylinositol phospholipase C, delta: 103189707, 103189708, plcd4b (103189804); phosphatidylinositol phospholipase C, beta: 103171709, 103187499, 103187635; phosphatidylinositol phospholipase C, gamma-2: plcg2 (103175953); phosphatidylinositol phospholipase C, epsilon: plce1 (103180693); phosphatidylinositol phospholipase C, zeta: 103185584.
  Inositol 1-phosphate => myo-Inositol. Inositol 1-phosphate + H2O <=> myo-Inositol + Orthophosphate (R01185, EC 3.1.3.25). Catalysed by myo-inositol-1(or 4)-monophosphatase: impa1.
  1,2-Diacyl-sn-glycerol => Phosphatidate. ATP + 1,2-Diacyl-sn-glycerol <=> ADP + Phosphatidate (R02240, EC 2.7.1.107). Catalysed by diacylglycerol kinase (ATP): 103172674, 103173408, 103177640, dgkb (103182640), dgkg (103182909), 103186638, dgkh (103187607), si:dkey-172j4.3 (103190084), dgke (103190745).
  Phosphatidate => CDP-diacylglycerol. CTP + Phosphatidate <=> Diphosphate + CDP-diacylglycerol (R01799, EC 2.7.7.41). Catalysed by phosphatidate cytidylyltransferase: cds1 (103180872).
  1-Phosphatidyl-D-myo-inositol => 1-Phosphatidyl-1D-myo-inositol 4-phosphate. ATP + 1-Phosphatidyl-D-myo-inositol <=> ADP + 1-Phosphatidyl-1D-myo-inositol 4-phosphate (R03361, EC 2.7.1.67). Catalysed by phosphatidylinositol 4-kinase A: pi4kab (103184004); phosphatidylinositol 4-kinase type 2: pi4k2a (103171932), pi4k2b (103175828); phosphatidylinositol 4-kinase B: pi4kb (103173892).
  1-Phosphatidyl-1D-myo-inositol 4-phosphate => 1-Phosphatidyl-D-myo-inositol 4,5-bisphosphate. ATP + 1-Phosphatidyl-1D-myo-inositol 4-phosphate <=> ADP + 1-Phosphatidyl-D-myo-inositol 4,5-bisphosphate (R03469, EC 2.7.1.68). Catalysed by 1-phosphatidylinositol-4-phosphate 5-kinase: pip5k1bb (103178107), 103188137.
  1-Phosphatidyl-D-myo-inositol 4,5-bisphosphate => D-myo-Inositol 1,4,5-trisphosphate + 1,2-Diacyl-sn-glycerol. 1-Phosphatidyl-D-myo-inositol 4,5-bisphosphate + H2O <=> D-myo-Inositol 1,4,5-trisphosphate + 1,2-Diacyl-sn-glycerol (R03435, EC 3.1.4.11). Catalysed by phosphatidylinositol phospholipase C, gamma-1: plcg1; phosphatidylinositol phospholipase C, delta: 103189707, 103189708, plcd4b; phosphatidylinositol phospholipase C, beta: 103171709, 103187499, 103187635; phosphatidylinositol phospholipase C, gamma-2: plcg2; phosphatidylinositol phospholipase C, epsilon: plce1; phosphatidylinositol phospholipase C, zeta: 103185584.
  D-myo-Inositol 1,4,5-trisphosphate => 1D-myo-Inositol 1,4-bisphosphate. D-myo-Inositol 1,4,5-trisphosphate + H2O <=> 1D-myo-Inositol 1,4-bisphosphate + Orthophosphate (R03394, EC 3.1.3.56). Catalysed by inositol polyphosphate 5-phosphatase INPP5A: inpp5a (103180430).
  1D-myo-Inositol 1,4-bisphosphate => myo-Inositol 4-phosphate. 1D-myo-Inositol 1,3,4-trisphosphate + H2O <=> D-myo-Inositol 3,4-bisphosphate + Orthophosphate (R03427, EC 3.1.3.57). Catalysed by inositol polyphosphate 1-phosphatase: inpp1 (103176536).
  myo-Inositol 4-phosphate => myo-Inositol. myo-Inositol 4-phosphate + H2O <=> myo-Inositol + Orthophosphate (R01186, EC 3.1.3.25). Catalysed by myo-inositol-1(or 4)-monophosphatase: impa1.
  D-myo-Inositol 1,4,5-trisphosphate => 1D-myo-Inositol 1,3,4,5-tetrakisphosphate. ATP + D-myo-Inositol 1,4,5-trisphosphate <=> ADP + 1D-myo-Inositol 1,3,4,5-tetrakisphosphate (R03433, EC 2.7.1.127). Catalysed by 1D-myo-inositol-triphosphate 3-kinase: itpka (103176143), itpkb (103187625), 103190888.
  1D-myo-Inositol 1,3,4,5-tetrakisphosphate => 1D-myo-Inositol 1,3,4-trisphosphate. 1D-myo-Inositol 1,3,4,5-tetrakisphosphate + H2O <=> 1D-myo-Inositol 1,3,4-trisphosphate + Orthophosphate (R03430, EC 3.1.3.56). Catalysed by inositol polyphosphate 5-phosphatase INPP5A: inpp5a.
  1D-myo-Inositol 1,3,4-trisphosphate => D-myo-Inositol 3,4-bisphosphate. 1D-myo-Inositol 1,4-bisphosphate + H2O <=> myo-Inositol 4-phosphate + Orthophosphate (R03393, EC 3.1.3.57). Catalysed by inositol polyphosphate 1-phosphatase: inpp1.
  1D-myo-Inositol 1,3,4-trisphosphate => 1D-myo-Inositol 1,3,4,6-tetrakisphosphate. ATP + 1D-myo-Inositol 1,3,4-trisphosphate <=> ADP + 1D-myo-Inositol 1,3,4,6-tetrakisphosphate (R03429, EC 2.7.1.159). Catalysed by inositol-1,3,4-trisphosphate 5/6-kinase / inositol-tetrakisphosphate 1-kinase: itpk1a (103185398).
  1D-myo-Inositol 1,3,4,6-tetrakisphosphate => 1D-myo-Inositol 1,3,4,5,6-pentakisphosphate. ATP + 1D-myo-Inositol 1,3,4,6-tetrakisphosphate <=> ADP + 1D-myo-Inositol 1,3,4,5,6-pentakisphosphate (R03478, EC 2.7.1.140). Catalysed by inositol-polyphosphate multikinase: ipmkb (103180913).
  1D-myo-Inositol 1,3,4,5,6-pentakisphosphate => Phytic acid. Phytic acid + ADP <=> 1D-myo-Inositol 1,3,4,5,6-pentakisphosphate + ATP (R05202, EC 2.7.1.158). Catalysed by inositol-pentakisphosphate 2-kinase: ippk (103188780).
  Phytic acid => 1-Diphosinositol pentakisphosphate. ATP + Phytic acid <=> ADP + 1-Diphosinositol pentakisphosphate (R05799, EC 2.7.4.24). Catalysed by inositol-hexakisphosphate/diphosphoinositol-pentakisphosphate 1-kinase: ppip5k2 (103178403), ppip5k1a (103188433).
  1-Diphosinositol pentakisphosphate => 1D-myo-Inositol 1,5-bis(diphosphate) 2,3,4,6-tetrakisphosphate. ATP + 1-Diphosinositol pentakisphosphate <=> ADP + 1D-myo-Inositol 1,5-bis(diphosphate) 2,3,4,6-tetrakisphosphate (R10548, EC 2.7.4.21). Catalysed by inositol-hexakisphosphate 5-kinase: ip6k2 (103176653), ip6k1 (103176753), 103179118.
  Phytic acid => 5-PP-InsP5. ATP + Phytic acid <=> ADP + 5-PP-InsP5 (R09087, EC 2.7.4.21). Catalysed by inositol-hexakisphosphate 5-kinase: ip6k2, ip6k1, 103179118.
  5-PP-InsP5 => 1D-myo-Inositol 1,5-bis(diphosphate) 2,3,4,6-tetrakisphosphate. ATP + 5-PP-InsP5 <=> ADP + 1D-myo-Inositol 1,5-bis(diphosphate) 2,3,4,6-tetrakisphosphate (R08964, EC 2.7.4.24). Catalysed by inositol-hexakisphosphate/diphosphoinositol-pentakisphosphate 1-kinase: ppip5k2, ppip5k1a.
  1D-myo-Inositol 1,3,4-trisphosphate => D-myo-Inositol 1,3-bisphosphate. 1D-myo-Inositol 1,3,4-trisphosphate + H2O <=> D-myo-Inositol 1,3-bisphosphate + Orthophosphate (R10950, EC 3.1.3.66). Catalysed by inositol polyphosphate-4-phosphatase: 103177132.
  D-myo-Inositol 1,3-bisphosphate => Inositol 1-phosphate. D-myo-Inositol 1,3-bisphosphate + H2O <=> Inositol 1-phosphate + Orthophosphate (R03330, EC 3.1.3.64). Catalysed by myotubularin: mtm1 (103178361).
  1D-myo-Inositol 1,3,4,5-tetrakisphosphate => 1D-myo-Inositol 1,3,4,5,6-pentakisphosphate. ATP + 1D-myo-Inositol 1,3,4,5-tetrakisphosphate <=> ADP + 1D-myo-Inositol 1,3,4,5,6-pentakisphosphate (R10953, EC 2.7.1.151). Catalysed by inositol-polyphosphate multikinase: ipmkb.
  D-myo-Inositol 1,4,5-trisphosphate => 1D-myo-Inositol 1,4,5,6-tetrakisphosphate. ATP + D-myo-Inositol 1,4,5-trisphosphate <=> ADP + 1D-myo-Inositol 1,4,5,6-tetrakisphosphate (R05800, EC 2.7.1.151). Catalysed by inositol-polyphosphate multikinase: ipmkb.
  1D-myo-Inositol 1,4,5,6-tetrakisphosphate => 1D-myo-Inositol 1,3,4,5,6-pentakisphosphate. ATP + 1D-myo-Inositol 1,4,5,6-tetrakisphosphate <=> ADP + 1D-myo-Inositol 1,3,4,5,6-pentakisphosphate (R05801, EC 2.7.1.151). Catalysed by inositol-polyphosphate multikinase: ipmkb.
  1-Phosphatidyl-D-myo-inositol 4,5-bisphosphate => 1-Phosphatidyl-1D-myo-inositol 4-phosphate. 1-Phosphatidyl-D-myo-inositol 4,5-bisphosphate + H2O <=> 1-Phosphatidyl-1D-myo-inositol 4-phosphate + Orthophosphate (R04404, EC 3.1.3.36). Catalysed by inositol polyphosphate 5-phosphatase INPP5B/F: ocrl (103177560), inpp5b (103179631); inositol polyphosphate 5-phosphatase INPP5E: inpp5e (103184698); synaptojanin: 103181657, synj1 (103187290).
  1-Phosphatidyl-1D-myo-inositol 4-phosphate => 1-Phosphatidyl-1D-myo-inositol 3,4-bisphosphate. ATP + 1-Phosphatidyl-1D-myo-inositol 4-phosphate <=> ADP + 1-Phosphatidyl-1D-myo-inositol 3,4-bisphosphate (R05795, EC 2.7.1.154). Catalysed by phosphatidylinositol-4-phosphate 3-kinase: pik3c2a (103174900), pik3c2b (103182539); phosphoinositide-3-kinase regulatory subunit alpha/beta/delta: 103177781, 103182064, pik3r3b (103182762).
  1-Phosphatidyl-1D-myo-inositol 3,4-bisphosphate => 1-Phosphatidyl-1D-myo-inositol 3-phosphate. D-myo-Inositol 3,4-bisphosphate + H2O <=> 1D-myo-Inositol 3-phosphate + Orthophosphate (R04372, EC 3.1.3.66). Catalysed by inositol polyphosphate-4-phosphatase: 103177132.
  1-Phosphatidyl-1D-myo-inositol 3-phosphate => 1-Phosphatidyl-D-myo-inositol. 1-Phosphatidyl-1D-myo-inositol 3-phosphate + H2O <=> 1-Phosphatidyl-D-myo-inositol + Orthophosphate (R03363, EC 3.1.3.64, 3.1.3.67). Catalysed by myotubularin: mtm1; phosphatidylinositol-3,4,5-trisphosphate 3-phosphatase and dual-specificity protein phosphatase PTEN: ptenb (103180851).
  1-Phosphatidyl-D-myo-inositol => 1-Phosphatidyl-1D-myo-inositol 3-phosphate. ATP + 1-Phosphatidyl-D-myo-inositol <=> ADP + 1-Phosphatidyl-1D-myo-inositol 3-phosphate (R03362, EC 2.7.1.137, 2.7.1.154). Catalysed by phosphatidylinositol 3-kinase: pik3c3 (103181014); phosphatidylinositol-4-phosphate 3-kinase: pik3c2a, pik3c2b; phosphoinositide-3-kinase regulatory subunit alpha/beta/delta: 103177781, 103182064, pik3r3b.
  1-Phosphatidyl-1D-myo-inositol 3-phosphate => 1-Phosphatidyl-1D-myo-inositol 3,5-bisphosphate. ATP + 1-Phosphatidyl-1D-myo-inositol 3-phosphate <=> ADP + 1-Phosphatidyl-1D-myo-inositol 3,5-bisphosphate (R05802, EC 2.7.1.150). Catalysed by 1-phosphatidylinositol-3-phosphate 5-kinase: pikfyve (103182931).
  1-Phosphatidyl-1D-myo-inositol 3,5-bisphosphate => 1-Phosphatidyl-1D-myo-inositol 5-phosphate. 1-Phosphatidyl-1D-myo-inositol 3,5-bisphosphate + H2O <=> 1-Phosphatidyl-1D-myo-inositol 5-phosphate + Orthophosphate (R10928, EC 3.1.3.95). Catalysed by myotubularin: mtm1; myotubularin-related protein 1/2: mtmr1b (103178360), mtmr2 (103184098); myotubularin-related protein 3/4: mtmr4 (103180496), mtmr3 (103184352); myotubularin-related protein 6/7/8: mtmr7b (103178229), mtmr8 (103178658), mtmr6 (103183266); myotubularin-related protein 14: mtmr14 (103176603).
  1-Phosphatidyl-1D-myo-inositol 5-phosphate => 1-Phosphatidyl-D-myo-inositol 4,5-bisphosphate. ATP + 1-Phosphatidyl-1D-myo-inositol 5-phosphate <=> ADP + 1-Phosphatidyl-D-myo-inositol 4,5-bisphosphate (R05803, EC 2.7.1.149). Catalysed by 1-phosphatidylinositol-5-phosphate 4-kinase: pip4k2aa (103176337), 103189073, 103190206.
  1-Phosphatidyl-D-myo-inositol 4,5-bisphosphate => Phosphatidylinositol-3,4,5-trisphosphate. ATP + 1-Phosphatidyl-D-myo-inositol 4,5-bisphosphate <=> ADP + Phosphatidylinositol-3,4,5-trisphosphate (R04545, EC 2.7.1.153). Catalysed by phosphatidylinositol-4,5-bisphosphate 3-kinase catalytic subunit alpha/beta/delta: pik3cb (103175241), pik3ca (103175843), pik3cd (103184230); phosphoinositide-3-kinase regulatory subunit alpha/beta/delta: 103177781, 103182064, pik3r3b.
  Phosphatidylinositol-3,4,5-trisphosphate => 1-Phosphatidyl-D-myo-inositol 4,5-bisphosphate. Phosphatidylinositol-3,4,5-trisphosphate + H2O <=> 1-Phosphatidyl-D-myo-inositol 4,5-bisphosphate + Orthophosphate (R04513, EC 3.1.3.67). Catalysed by phosphatidylinositol-3,4,5-trisphosphate 3-phosphatase and dual-specificity protein phosphatase PTEN: ptenb.
  1-Phosphatidyl-D-myo-inositol 4,5-bisphosphate => 1-Phosphatidyl-1D-myo-inositol 5-phosphate. 1-Phosphatidyl-D-myo-inositol 4,5-bisphosphate + H2O <=> 1-Phosphatidyl-1D-myo-inositol 5-phosphate + Orthophosphate (R08981, EC 3.1.3.78). Catalysed by phosphatidylinositol-4,5-bisphosphate 4-phosphatase: pip4p2 (103191060).
  Phosphatidylinositol-3,4,5-trisphosphate => 1-Phosphatidyl-1D-myo-inositol 3,4-bisphosphate. Phosphatidylinositol-3,4,5-trisphosphate + H2O <=> 1-Phosphatidyl-1D-myo-inositol 3,4-bisphosphate + Orthophosphate (R09827, EC 3.1.3.36, 3.1.3.86). Catalysed by inositol polyphosphate 5-phosphatase INPP5B/F: ocrl, inpp5b; phosphatidylinositol-3,4,5-trisphosphate 5-phosphatase 1: inpp5d (103185799); phosphatidylinositol-3,4,5-trisphosphate 5-phosphatase 2: inppl1a (103179101); inositol polyphosphate 5-phosphatase INPP5E: inpp5e; synaptojanin: 103181657, synj1.
  1-Phosphatidyl-1D-myo-inositol 3,4-bisphosphate => 1-Phosphatidyl-1D-myo-inositol 4-phosphate. 1-Phosphatidyl-1D-myo-inositol 3,4-bisphosphate + H2O <=> 1-Phosphatidyl-1D-myo-inositol 4-phosphate + Orthophosphate (R06875, EC 3.1.3.64). Catalysed by myotubularin: mtm1.
  1-Phosphatidyl-1D-myo-inositol 4-phosphate => 1,2-Diacyl-sn-glycerol + 1D-myo-Inositol 1,4-bisphosphate. 1-Phosphatidyl-1D-myo-inositol 4-phosphate + H2O <=> 1D-myo-Inositol 1,4-bisphosphate + 1,2-Diacyl-sn-glycerol (R10952, EC 3.1.4.11). Catalysed by phosphatidylinositol phospholipase C, gamma-1: plcg1; phosphatidylinositol phospholipase C, delta: 103189707, 103189708, plcd4b; phosphatidylinositol phospholipase C, beta: 103171709, 103187499, 103187635; phosphatidylinositol phospholipase C, gamma-2: plcg2; phosphatidylinositol phospholipase C, epsilon: plce1; phosphatidylinositol phospholipase C, zeta: 103185584.
  1-Phosphatidyl-1D-myo-inositol 4-phosphate => 1-Phosphatidyl-D-myo-inositol. 1-Phosphatidyl-1D-myo-inositol 4-phosphate + H2O <=> 1-Phosphatidyl-D-myo-inositol + Orthophosphate (R11680, EC 3.1.3.-). Catalysed by phosphatidylinositol 4-phosphatase: 103183929; phosphatidylinositol 4-phosphatase: inpp5f (103185456).
  1-Phosphatidyl-D-myo-inositol => 1-Phosphatidyl-1D-myo-inositol 5-phosphate. ATP + 1-Phosphatidyl-D-myo-inositol <=> ADP + 1-Phosphatidyl-1D-myo-inositol 5-phosphate (R10951, EC 2.7.1.150). Catalysed by 1-phosphatidylinositol-3-phosphate 5-kinase: pikfyve.

Other genes on the map
  103175619: protein kinase C alpha type isoform X1 [K02677; EC 2.7.11.13]
  itpr3 (103179112): inositol 1,4,5-trisphosphate receptor type 3 [K04960]
  bpnt2 (103180765): inositol monophosphatase 3 [K15759; EC 3.1.3.7]
  calm2a (103180796): calmodulin 2a (phosphorylase kinase, delta) isoform X1 [K02183]
  itpr1b (103185072): inositol 1,4,5-trisphosphate receptor type 1 [K04958]
  103185096: calmodulin-alpha-like [K02183]
  103185350: calmodulin-beta-like [K02183]
  prkcba (103186617): protein kinase C, beta a [K19662; EC 2.7.11.13]
  103187668: calglandulin [K02183]
  itpr2 (103188869): inositol 1,4,5-trisphosphate receptor type 2 [K04959]
  103189580: calmodulin-like protein 4 [K02183]
  calm1a (103189661): calmodulin-1a [K02183]
  103190839: Golgi-resident adenosine 3',5'-bisphosphate 3'-phosphatase [K15759; EC 3.1.3.7]
  103191064: calmodulin-1 [K02183]

Compounds on the reference map, across all species
Calcium cation; myo-Inositol; CDP-diacylglycerol; Phosphatidate; 1,2-Diacyl-sn-glycerol; Inositol 1-phosphate; 1-Phosphatidyl-D-myo-inositol; Phytic acid; 1D-myo-Inositol 1,4-bisphosphate; 1D-myo-Inositol 1,3,4-trisphosphate; D-myo-Inositol 1,4,5-trisphosphate; 1D-myo-Inositol 1,3,4,5-tetrakisphosphate; 1-Phosphatidyl-1D-myo-inositol 4-phosphate; 1D-myo-Inositol 1,3,4,5,6-pentakisphosphate; myo-Inositol 4-phosphate; 1D-myo-Inositol 3-phosphate; D-myo-Inositol 1,3-bisphosphate; D-myo-Inositol 3,4-bisphosphate; 1D-myo-Inositol 1,3,4,6-tetrakisphosphate; 1-Phosphatidyl-1D-myo-inositol 3-phosphate; 1-Phosphatidyl-D-myo-inositol 4,5-bisphosphate; Phosphatidylinositol-3,4,5-trisphosphate; 1-Diphosinositol pentakisphosphate; 5-PP-InsP5; 1-Phosphatidyl-1D-myo-inositol 3,4-bisphosphate; 1D-myo-Inositol 1,4,5,6-tetrakisphosphate; 1-Phosphatidyl-1D-myo-inositol 3,5-bisphosphate; 1-Phosphatidyl-1D-myo-inositol 5-phosphate; 1D-myo-Inositol 1,5-bis(diphosphate) 2,3,4,6-tetrakisphosphate

Related pathways
  Calcium signaling pathway; Endocytosis; Focal adhesion
